Pathway: Lysosome - Knoellia sp. S7-12
KEGG pathway kno04142
Organism: Knoellia sp. S7-12 (Prokaryotes > Bacteria > Actinomycetota > Knoellia)
Projected from a reference pathway through KEGG orthologs, so not all of it need apply to this organism.
Only part of this genome's gene assignments is listed here.
Class: Cellular Processes > Transport and catabolism

[Genes]
* V6K52_15990: family 20 glycosylhydrolase [K12373; EC 3.2.1.52]
